Organism: Solanum melongena
Source: PlantRegMap
Method: promoter scan with the factor's binding motif, no further support

Genes with the motif in their promoter (356):
Sme2.5_00004.1_g00010.1, Sme2.5_00017.1_g00023.1, Sme2.5_00021.1_g00019.1, Sme2.5_00033.1_g00010.1, Sme2.5_00045.1_g00017.1, Sme2.5_00079.1_g00015.1, Sme2.5_00085.1_g00002.1, Sme2.5_00091.1_g00020.1, Sme2.5_00097.1_g00010.1, Sme2.5_00105.1_g00001.1, Sme2.5_00113.1_g00020.1, Sme2.5_00131.1_g00003.1, Sme2.5_00154.1_g00013.1, Sme2.5_00186.1_g00011.1, Sme2.5_00215.1_g00012.1, Sme2.5_00217.1_g00009.1, Sme2.5_00225.1_g00004.1, Sme2.5_00226.1_g00044.1, Sme2.5_00240.1_g00004.1, Sme2.5_00242.1_g00014.1, Sme2.5_00278.1_g00003.1, Sme2.5_00287.1_g00005.1, Sme2.5_00294.1_g00010.1, Sme2.5_00302.1_g00013.1, Sme2.5_00305.1_g00002.1,
Sme2.5_00319.1_g00001.1, Sme2.5_00319.1_g00002.1, Sme2.5_00341.1_g00018.1, Sme2.5_00351.1_g00023.1, Sme2.5_00369.1_g00003.1, Sme2.5_00377.1_g00016.1, Sme2.5_00401.1_g00024.1, Sme2.5_00418.1_g00010.1, Sme2.5_00440.1_g00004.1, Sme2.5_00484.1_g00015.1, Sme2.5_00488.1_g00029.1, Sme2.5_00514.1_g00018.1, Sme2.5_00520.1_g00010.1, Sme2.5_00525.1_g00002.1, Sme2.5_00529.1_g00027.1, Sme2.5_00539.1_g00003.1, Sme2.5_00562.1_g00020.1, Sme2.5_00595.1_g00006.1, Sme2.5_00606.1_g00014.1, Sme2.5_00678.1_g00016.1, Sme2.5_00688.1_g00003.1, Sme2.5_00729.1_g00008.1, Sme2.5_00747.1_g00014.1, Sme2.5_00758.1_g00006.1, Sme2.5_00771.1_g00006.1,
Sme2.5_00781.1_g00003.1, Sme2.5_00789.1_g00018.1, Sme2.5_00806.1_g00012.1, Sme2.5_00824.1_g00006.1, Sme2.5_00831.1_g00005.1, Sme2.5_00843.1_g00011.1, Sme2.5_00858.1_g00008.1, Sme2.5_00872.1_g00002.1, Sme2.5_00927.1_g00003.1, Sme2.5_00929.1_g00001.1, Sme2.5_00935.1_g00012.1, Sme2.5_00944.1_g00007.1, Sme2.5_00951.1_g00004.1, Sme2.5_00995.1_g00011.1, Sme2.5_01075.1_g00001.1, Sme2.5_01082.1_g00006.1, Sme2.5_01108.1_g00004.1, Sme2.5_01109.1_g00008.1, Sme2.5_01115.1_g00015.1, Sme2.5_01182.1_g00008.1, Sme2.5_01193.1_g00009.1, Sme2.5_01218.1_g00002.1, Sme2.5_01218.1_g00011.1, Sme2.5_01232.1_g00006.1, Sme2.5_01232.1_g00012.1,
Sme2.5_01250.1_g00003.1, Sme2.5_01279.1_g00004.1, Sme2.5_01329.1_g00007.1, Sme2.5_01379.1_g00011.1, Sme2.5_01399.1_g00008.1, Sme2.5_01404.1_g00007.1, Sme2.5_01425.1_g00012.1, Sme2.5_01435.1_g00002.1, Sme2.5_01446.1_g00006.1, Sme2.5_01512.1_g00002.1, Sme2.5_01512.1_g00008.1, Sme2.5_01514.1_g00006.1, Sme2.5_01514.1_g00007.1, Sme2.5_01518.1_g00008.1, Sme2.5_01521.1_g00012.1, Sme2.5_01564.1_g00004.1, Sme2.5_01620.1_g00009.1, Sme2.5_01650.1_g00006.1, Sme2.5_01695.1_g00003.1, Sme2.5_01716.1_g00004.1, Sme2.5_01753.1_g00008.1, Sme2.5_01796.1_g00009.1, Sme2.5_01849.1_g00005.1, Sme2.5_01864.1_g00006.1, Sme2.5_01905.1_g00004.1,
Sme2.5_01918.1_g00007.1, Sme2.5_01962.1_g00001.1, Sme2.5_01990.1_g00004.1, Sme2.5_02005.1_g00003.1, Sme2.5_02079.1_g00006.1, Sme2.5_02096.1_g00009.1, Sme2.5_02135.1_g00001.1, Sme2.5_02178.1_g00010.1, Sme2.5_02187.1_g00003.1, Sme2.5_02199.1_g00007.1, Sme2.5_02199.1_g00008.1, Sme2.5_02228.1_g00010.1, Sme2.5_02253.1_g00008.1, Sme2.5_02264.1_g00001.1, Sme2.5_02278.1_g00007.1, Sme2.5_02309.1_g00007.1, Sme2.5_02316.1_g00006.1, Sme2.5_02317.1_g00006.1, Sme2.5_02352.1_g00005.1, Sme2.5_02365.1_g00008.1, Sme2.5_02381.1_g00007.1, Sme2.5_02402.1_g00006.1, Sme2.5_02408.1_g00005.1, Sme2.5_02409.1_g00005.1, Sme2.5_02426.1_g00002.1,
Sme2.5_02441.1_g00011.1, Sme2.5_02485.1_g00004.1, Sme2.5_02548.1_g00005.1, Sme2.5_02552.1_g00001.1, Sme2.5_02565.1_g00004.1, Sme2.5_02567.1_g00003.1, Sme2.5_02567.1_g00004.1, Sme2.5_02597.1_g00004.1, Sme2.5_02604.1_g00004.1, Sme2.5_02626.1_g00001.1, Sme2.5_02639.1_g00003.1, Sme2.5_02641.1_g00005.1, Sme2.5_02733.1_g00001.1, Sme2.5_02744.1_g00009.1, Sme2.5_02756.1_g00007.1, Sme2.5_02807.1_g00005.1, Sme2.5_02829.1_g00006.1, Sme2.5_02845.1_g00015.1, Sme2.5_02884.1_g00004.1, Sme2.5_02959.1_g00001.1, Sme2.5_02959.1_g00004.1, Sme2.5_02968.1_g00006.1, Sme2.5_02985.1_g00008.1, Sme2.5_02999.1_g00003.1, Sme2.5_03049.1_g00007.1,
Sme2.5_03059.1_g00001.1, Sme2.5_03141.1_g00006.1, Sme2.5_03223.1_g00005.1, Sme2.5_03226.1_g00007.1, Sme2.5_03374.1_g00004.1, Sme2.5_03392.1_g00002.1, Sme2.5_03441.1_g00003.1, Sme2.5_03669.1_g00001.1, Sme2.5_03677.1_g00006.1, Sme2.5_03714.1_g00003.1, Sme2.5_03769.1_g00005.1, Sme2.5_03815.1_g00002.1, Sme2.5_03933.1_g00006.1, Sme2.5_03938.1_g00001.1, Sme2.5_03976.1_g00006.1, Sme2.5_03995.1_g00002.1, Sme2.5_04026.1_g00002.1, Sme2.5_04034.1_g00001.1, Sme2.5_04062.1_g00002.1, Sme2.5_04077.1_g00002.1, Sme2.5_04102.1_g00023.1, Sme2.5_04155.1_g00002.1, Sme2.5_04214.1_g00006.1, Sme2.5_04269.1_g00001.1, Sme2.5_04323.1_g00002.1,
Sme2.5_04335.1_g00004.1, Sme2.5_04375.1_g00002.1, Sme2.5_04396.1_g00006.1, Sme2.5_04404.1_g00012.1, Sme2.5_04446.1_g00001.1, Sme2.5_04468.1_g00006.1, Sme2.5_04474.1_g00001.1, Sme2.5_04476.1_g00003.1, Sme2.5_04492.1_g00002.1, Sme2.5_04540.1_g00004.1, Sme2.5_04550.1_g00001.1, Sme2.5_04612.1_g00004.1, Sme2.5_04620.1_g00002.1, Sme2.5_04648.1_g00003.1, Sme2.5_04666.1_g00002.1, Sme2.5_04682.1_g00004.1, Sme2.5_04697.1_g00002.1, Sme2.5_04709.1_g00009.1, Sme2.5_04730.1_g00008.1, Sme2.5_04832.1_g00008.1, Sme2.5_04852.1_g00003.1, Sme2.5_04852.1_g00004.1, Sme2.5_04900.1_g00002.1, Sme2.5_04900.1_g00003.1, Sme2.5_04905.1_g00004.1,
Sme2.5_04905.1_g00005.1, Sme2.5_05030.1_g00005.1, Sme2.5_05037.1_g00009.1, Sme2.5_05062.1_g00001.1, Sme2.5_05103.1_g00005.1, Sme2.5_05147.1_g00003.1, Sme2.5_05200.1_g00006.1, Sme2.5_05247.1_g00011.1, Sme2.5_05280.1_g00003.1, Sme2.5_05291.1_g00004.1, Sme2.5_05444.1_g00003.1, Sme2.5_05559.1_g00003.1, Sme2.5_05776.1_g00002.1, Sme2.5_05808.1_g00003.1, Sme2.5_05812.1_g00006.1, Sme2.5_05832.1_g00005.1, Sme2.5_05836.1_g00001.1, Sme2.5_05881.1_g00002.1, Sme2.5_06008.1_g00003.1, Sme2.5_06017.1_g00002.1, Sme2.5_06021.1_g00003.1, Sme2.5_06033.1_g00005.1, Sme2.5_06263.1_g00003.1, Sme2.5_06356.1_g00003.1, Sme2.5_06441.1_g00001.1,
Sme2.5_06520.1_g00004.1, Sme2.5_06606.1_g00003.1, Sme2.5_06631.1_g00003.1, Sme2.5_06663.1_g00007.1, Sme2.5_06674.1_g00004.1, Sme2.5_06678.1_g00001.1, Sme2.5_06697.1_g00003.1, Sme2.5_06721.1_g00002.1, Sme2.5_06742.1_g00007.1, Sme2.5_06762.1_g00003.1, Sme2.5_06897.1_g00004.1, Sme2.5_07001.1_g00006.1, Sme2.5_07042.1_g00002.1, Sme2.5_07111.1_g00002.1, Sme2.5_07127.1_g00006.1, Sme2.5_07161.1_g00001.1, Sme2.5_07185.1_g00009.1, Sme2.5_07241.1_g00002.1, Sme2.5_07310.1_g00004.1, Sme2.5_07359.1_g00006.1, Sme2.5_07453.1_g00003.1, Sme2.5_07472.1_g00004.1, Sme2.5_07555.1_g00001.1, Sme2.5_07559.1_g00004.1, Sme2.5_07574.1_g00003.1,
Sme2.5_07632.1_g00001.1, Sme2.5_07667.1_g00002.1, Sme2.5_07688.1_g00002.1, Sme2.5_07711.1_g00004.1, Sme2.5_07925.1_g00002.1, Sme2.5_07974.1_g00004.1, Sme2.5_07989.1_g00002.1, Sme2.5_08129.1_g00003.1, Sme2.5_08519.1_g00006.1, Sme2.5_08605.1_g00004.1, Sme2.5_08774.1_g00004.1, Sme2.5_08833.1_g00001.1, Sme2.5_08838.1_g00002.1, Sme2.5_08838.1_g00003.1, Sme2.5_08844.1_g00001.1, Sme2.5_08868.1_g00001.1, Sme2.5_08907.1_g00003.1, Sme2.5_08960.1_g00002.1, Sme2.5_09020.1_g00003.1, Sme2.5_09044.1_g00003.1, Sme2.5_09128.1_g00003.1, Sme2.5_09160.1_g00010.1, Sme2.5_09182.1_g00002.1, Sme2.5_09218.1_g00001.1, Sme2.5_09224.1_g00001.1,
Sme2.5_09299.1_g00002.1, Sme2.5_09314.1_g00002.1, Sme2.5_09525.1_g00002.1, Sme2.5_09540.1_g00001.1, Sme2.5_09547.1_g00001.1, Sme2.5_09744.1_g00002.1, Sme2.5_09792.1_g00005.1, Sme2.5_09971.1_g00001.1, Sme2.5_10160.1_g00001.1, Sme2.5_10491.1_g00001.1, Sme2.5_10535.1_g00001.1, Sme2.5_10594.1_g00001.1, Sme2.5_11003.1_g00001.1, Sme2.5_11185.1_g00001.1, Sme2.5_11191.1_g00001.1, Sme2.5_11192.1_g00001.1, Sme2.5_11203.1_g00002.1, Sme2.5_11242.1_g00004.1, Sme2.5_11357.1_g00001.1, Sme2.5_11530.1_g00004.1, Sme2.5_11662.1_g00001.1, Sme2.5_11680.1_g00002.1, Sme2.5_11768.1_g00001.1, Sme2.5_11843.1_g00001.1, Sme2.5_11858.1_g00002.1,
Sme2.5_11907.1_g00001.1, Sme2.5_11907.1_g00002.1, Sme2.5_12581.1_g00002.1, Sme2.5_12686.1_g00004.1, Sme2.5_12768.1_g00003.1, Sme2.5_12985.1_g00003.1, Sme2.5_12985.1_g00004.1, Sme2.5_13157.1_g00001.1, Sme2.5_13206.1_g00001.1, Sme2.5_13342.1_g00001.1, Sme2.5_13669.1_g00002.1, Sme2.5_14063.1_g00001.1, Sme2.5_14196.1_g00002.1, Sme2.5_14228.1_g00002.1, Sme2.5_14272.1_g00002.1, Sme2.5_14519.1_g00001.1, Sme2.5_14520.1_g00001.1, Sme2.5_14537.1_g00001.1, Sme2.5_14547.1_g00002.1, Sme2.5_14659.1_g00002.1, Sme2.5_14874.1_g00001.1, Sme2.5_14982.1_g00002.1, Sme2.5_15222.1_g00001.1, Sme2.5_15265.1_g00001.1, Sme2.5_15275.1_g00001.1,
Sme2.5_15278.1_g00002.1, Sme2.5_15328.1_g00001.1, Sme2.5_15757.1_g00001.1, Sme2.5_17160.1_g00001.1, Sme2.5_17309.1_g00001.1, Sme2.5_17837.1_g00001.1, Sme2.5_18435.1_g00001.1, Sme2.5_19324.1_g00001.1, Sme2.5_19376.1_g00001.1, Sme2.5_19906.1_g00001.1, Sme2.5_19952.1_g00003.1, Sme2.5_20107.1_g00002.1, Sme2.5_20363.1_g00001.1, Sme2.5_21106.1_g00001.1, Sme2.5_21409.1_g00003.1, Sme2.5_21892.1_g00001.1, Sme2.5_21963.1_g00001.1, Sme2.5_22566.1_g00001.1, Sme2.5_22569.1_g00001.1, Sme2.5_22710.1_g00001.1, Sme2.5_22971.1_g00001.1, Sme2.5_22971.1_g00002.1, Sme2.5_23352.1_g00001.1, Sme2.5_24829.1_g00001.1, Sme2.5_25064.1_g00001.1,
Sme2.5_26003.1_g00001.1, Sme2.5_26152.1_g00001.1, Sme2.5_27176.1_g00001.1, Sme2.5_28074.1_g00001.1, Sme2.5_30086.1_g00001.1, Sme2.5_31299.1_g00001.1

Regulon: Sme2.5_15135.1_g00001.1 targets
